Pathway: Valine, leucine and isoleucine biosynthesis - Nocardia cyriacigeorgica
KEGG pathway ncy00290
Organism: Nocardia cyriacigeorgica (Prokaryotes > Bacteria > Actinomycetota > Nocardia)
Genes are placed on KEGG's reference pathway by orthology. The organism may not use every step.
Class: Metabolism > Amino acid metabolism

Valine/isoleucine biosynthesis, pyruvate => valine / 2-oxobutanoate => isoleucine (module M00019, complete in this genome)
1) Pyruvate => (S)-2-Acetolactate. (S)-2-Acetolactate + CO2 <=> 2 Pyruvate (R00226, EC 2.2.1.6). Catalysed by acetolactate synthase I/II/III large subunit: ilvB (NOCYR_3966), ilvB (NOCYR_5379); acetolactate synthase I/III small subunit: ilvH (NOCYR_3965).
2) (S)-2-Acetolactate <=> 3-Hydroxy-3-methyl-2-oxobutanoic acid (R05071, EC 1.1.1.86). Catalysed by ketol-acid reductoisomerase: ilvC (NOCYR_3964).
3) 3-Hydroxy-3-methyl-2-oxobutanoic acid <=> (R)-2,3-Dihydroxy-3-methylbutanoate. (R)-2,3-Dihydroxy-3-methylbutanoate + NADP+ <=> 3-Hydroxy-3-methyl-2-oxobutanoic acid + NADPH + H+ (R04440, EC 1.1.1.86). Catalysed by ketol-acid reductoisomerase: ilvC.
* Alternative to steps 2-3: (S)-2-Acetolactate => (R)-2,3-Dihydroxy-3-methylbutanoate. (R)-2,3-Dihydroxy-3-methylbutanoate + NADP+ <=> (S)-2-Acetolactate + NADPH + H+ (R04439, EC 1.1.1.86). Catalysed by ketol-acid reductoisomerase: ilvC.
4) (R)-2,3-Dihydroxy-3-methylbutanoate => 3-Methyl-2-oxobutanoic acid. (R)-2,3-Dihydroxy-3-methylbutanoate <=> 3-Methyl-2-oxobutanoic acid + H2O (R04441, EC 4.2.1.9). Catalysed by dihydroxy-acid dehydratase: ilvD (NOCYR_1254), ilvD (NOCYR_3968).
5) 3-Methyl-2-oxobutanoic acid => L-Valine. L-Valine + 2-Oxoglutarate <=> 3-Methyl-2-oxobutanoic acid + L-Glutamate (R01214, EC 2.6.1.42). Catalysed by branched-chain amino acid aminotransferase: NOCYR_1811.
6) New starting compound: 2-Oxobutanoate => (S)-2-Aceto-2-hydroxybutanoate. Pyruvate + 2-Oxobutanoate <=> (S)-2-Aceto-2-hydroxybutanoate + CO2 (R08648, EC 2.2.1.6). Catalysed by acetolactate synthase I/II/III large subunit: ilvB; acetolactate synthase I/III small subunit: ilvH.
7) (S)-2-Aceto-2-hydroxybutanoate <=> (R)-3-Hydroxy-3-methyl-2-oxopentanoate (R05069, EC 1.1.1.86). Catalysed by ketol-acid reductoisomerase: ilvC.
8) (R)-3-Hydroxy-3-methyl-2-oxopentanoate <=> (R)-2,3-Dihydroxy-3-methylpentanoate. (R)-2,3-Dihydroxy-3-methylpentanoate + NADP+ <=> (R)-3-Hydroxy-3-methyl-2-oxopentanoate + NADPH + H+ (R05068, EC 1.1.1.86). Catalysed by ketol-acid reductoisomerase: ilvC.
9) (R)-2,3-Dihydroxy-3-methylpentanoate => (S)-3-Methyl-2-oxopentanoic acid. (R)-2,3-Dihydroxy-3-methylpentanoate <=> (S)-3-Methyl-2-oxopentanoic acid + H2O (R05070, EC 4.2.1.9). Catalysed by dihydroxy-acid dehydratase: ilvD.
10) (S)-3-Methyl-2-oxopentanoic acid => L-Isoleucine. L-Isoleucine + 2-Oxoglutarate <=> (S)-3-Methyl-2-oxopentanoic acid + L-Glutamate (R02199, EC 2.6.1.42). Catalysed by branched-chain amino acid aminotransferase: NOCYR_1811.

Leucine biosynthesis, 2-oxoisovalerate => 2-oxoisocaproate (module M00432, complete in this genome)
1) 3-Methyl-2-oxobutanoic acid + Acetyl-CoA => alpha-Isopropylmalate. alpha-Isopropylmalate + CoA <=> Acetyl-CoA + 3-Methyl-2-oxobutanoic acid + H2O (R01213, EC 2.3.3.13). Catalysed by 2-isopropylmalate synthase: leuA2 (NOCYR_0286), leuA (NOCYR_2547).
2) alpha-Isopropylmalate <=> (2R,3S)-3-Isopropylmalate. alpha-Isopropylmalate <=> 2-Isopropylmaleate + H2O (R03968, EC 4.2.1.33). Catalysed by 3-isopropylmalate/(R)-2-methylmalate dehydratase large subunit: leuC (NOCYR_3931); 3-isopropylmalate/(R)-2-methylmalate dehydratase small subunit: leuD (NOCYR_3930). Then: (2R,3S)-3-Isopropylmalate <=> 2-Isopropylmaleate + H2O (R04001, EC 4.2.1.33). Catalysed by 3-isopropylmalate/(R)-2-methylmalate dehydratase large subunit: leuC; 3-isopropylmalate/(R)-2-methylmalate dehydratase small subunit: leuD.
3) (2R,3S)-3-Isopropylmalate => 4-Methyl-2-oxopentanoate. (2R,3S)-3-Isopropylmalate + NAD+ <=> (2S)-2-Isopropyl-3-oxosuccinate + NADH + H+ (R04426, EC 1.1.1.85). Catalysed by 3-isopropylmalate dehydrogenase: NOCYR_2095, leuB (NOCYR_3938). Then: 4-Methyl-2-oxopentanoate + CO2 <=> (2S)-2-Isopropyl-3-oxosuccinate (R01652). Non-enzymatic.

Isoleucine biosynthesis, pyruvate => 2-oxobutanoate (module M00535, partly present)
1) Pyruvate => (R)-2-Methylmalate. Reaction R07399. No gene is listed for this step.
2) (R)-2-Methylmalate => 2-Methylmaleate. (R)-2-Methylmalate <=> 2-Methylmaleate + H2O (R03896, EC 4.2.1.35). Catalysed by 3-isopropylmalate/(R)-2-methylmalate dehydratase large subunit: leuC; 3-isopropylmalate/(R)-2-methylmalate dehydratase small subunit: leuD.
3) 2-Methylmaleate => D-erythro-3-Methylmalate. 2-Methylmaleate + H2O <=> D-erythro-3-Methylmalate (R03898, EC 4.2.1.35). Catalysed by 3-isopropylmalate/(R)-2-methylmalate dehydratase large subunit: leuC; 3-isopropylmalate/(R)-2-methylmalate dehydratase small subunit: leuD.
4) D-erythro-3-Methylmalate => 2-Oxobutanoate. 2-Oxobutanoate + CO2 + NADH + H+ <=> D-erythro-3-Methylmalate + NAD+ (R00994, EC 1.1.1.85). Catalysed by 3-isopropylmalate dehydrogenase: NOCYR_2095, leuB.

Further reactions
* L-Threonine => 2-Oxobutanoate. L-Threonine <=> 2-Oxobutanoate + Ammonia (R00996, EC 4.3.1.19). Catalysed by threonine dehydratase: tdcB (NOCYR_1314), ilvA (NOCYR_1923).
* 3-Methyl-2-oxobutanoic acid <=> L-Valine. L-Valine + Pyruvate <=> 3-Methyl-2-oxobutanoic acid + L-Alanine (R01215, EC 2.6.1.66). Catalysed by alanine-synthesizing transaminase: NOCYR_2246, NOCYR_5280.
* L-Leucine <=> 4-Methyl-2-oxopentanoate. L-Leucine + 2-Oxoglutarate <=> 4-Methyl-2-oxopentanoate + L-Glutamate (R01090, EC 2.6.1.42). Catalysed by branched-chain amino acid aminotransferase: NOCYR_1811.

Modules complete in this genome
* Valine/isoleucine biosynthesis, pyruvate => valine / 2-oxobutanoate => isoleucine (M00019)
* Isoleucine biosynthesis, threonine => 2-oxobutanoate => isoleucine (M00570)
* Leucine biosynthesis, 2-oxoisovalerate => 2-oxoisocaproate (M00432)
